Organism: Mus musculus (translated from human by orthology)
Evidence: text mining, prediction, high-throughput screens or automatic expansion of pathway diagrams; not curated as such by hand

Text-mined or predicted regulation:
- Cdk2 (Cyclin-dependent kinase 2) acts on [this gene product] [NetworKIN; PMID 17570479]
- Gsk3b (Glycogen synthase kinase-3 beta) acts on [this gene product] [NetworKIN; PMID 17570479]
- Mapk14 (Mitogen-activated protein kinase 14) acts on [this gene product] [NetworKIN; PMID 17570479]
- Gli2 (Transcription activator GLI2) induces transcription of [this gene product] [TFactS, DoRothEA confidence D; PMID 14691458]
- Transcription factors without a cited paper, each regulates transcription of [this gene product]: Atf2, Bach1, Bcl11a, Cebpd, Crem, E2f6, Elf1, Etv4, Foxk2, Foxp2, Hbp1, Hmgn3, Irf2, Irf9, Maz, Mnt, Mxi1, Mynn, Pax5, Rxra, Smad5, Sp4, Tfdp1, Tgif2, Thap1, Zhx1, Zhx2, Znf207, Znf318, Znf639 [ReMap, DoRothEA confidence D]; Ctcf, Ets1, Mitf, Spi1, Vdr [PAZAR, DoRothEA confidence D]; Egr1 [JASPAR, PAZAR, ReMap, DoRothEA confidence B]; Fos [JASPAR, PAZAR, DoRothEA confidence C]; Gtf2b, Jun, Jund, Nfkb1, Nrf1, Smarca4, Zbtb7a [ENCODE-proximal]; Hnf4a [HOCOMOCO, JASPAR, PAZAR, DoRothEA confidence C]; Rfx5 [JASPAR, ReMap, DoRothEA confidence C]; Usf2 [HOCOMOCO, JASPAR, ReMap, DoRothEA confidence C]; Znf263 [ARACNe-GTEx, ENCODE-proximal, PAZAR, DoRothEA confidence D]; Znf740 [ARACNe-GTEx, ReMap, DoRothEA confidence C]
- Phosphorylation at Ser297 by Cdk2 [KEA; PMID 17570479]; Gsk3b [KEA; PMID 17570479]; Mapk14 [KEA; PMID 17570479]
- Phosphorylation at Ser300 by Cdk2 [KEA; PMID 17570479]; Gsk3b [KEA; PMID 17570479]; Mapk14 [KEA; PMID 17570479]

Target: Brd2
Identifier: Q7JJ13
Protein name: Bromodomain-containing protein 2